Organism: Tarenaya hassleriana
Source: MapMan bin assignment (PLAZA 5.0)

Genes assigned to this bin (1):
- THA.LOC104818839

MapMan bin: Amino acid metabolism > biosynthesis > shikimate family > shikimate pathway > 3-dehydroquinate dehydratase and shikimate dehydrogenase
Identifier: 4.1.5.1.3
Parent bin: Amino acid metabolism > biosynthesis > shikimate family > shikimate pathway
